Organism: Aquicella siphonis. Proteins placed by automatic annotation (unreviewed entries).

Member: tRNA (guanine(46)-N(7))-methyltransferase (EC 2.1.1.33). Genes: trmB (AQUSIP_20620, A0A5E4PJX8)
  guanosine(46) in tRNA + S-adenosyl-L-methionine = N(7)-methylguanosine(46) in tRNA + S-adenosyl-L-homocysteine [RHEA:42708]

Pathway: N(7)-methylguanine-tRNA biosynthesis (trna modification) in Aquicella siphonis.
